Target: FETUB
Organism: Homo sapiens
Evidence: text mining, prediction, high-throughput screens or automatic expansion of pathway diagrams; not curated as such by hand
Identifier: Q9UGM5
Protein name: Fetuin-B

Text-mined or predicted regulation:
- NR1H4 (Bile acid receptor) induces transcription of FETUB [GEREDB; PMID 17655523]
- Transcription factors without a cited paper, each regulates transcription of FETUB: CEBPA, CTCF, MITF, TFAP2C [PAZAR, DoRothEA confidence D]

Intercellular roles and location: ecm, extracellular, secreted